One subsystem of EMBL GEMs Sporosarcina psychrophila DSM 6497, a genome-scale metabolic model of Sporosarcina psychrophila DSM 6497: 7 reactions and 7 genes.
The model file names no subsystems; reactions are grouped by the subsystem or pathway that their identifiers have in BiGG, VMH, KEGG or MetaCyc, so a group may be only a fragment of its pathway.

reaction | equation | compartment | EC | gene rule | PMID
Isocitrate lyase | Isocitrate => Glyoxylate + Succinate | cytosol | 4.1.3.1 | WP_067212254.1 | -
Malate synthase | Acetyl-CoA + Glyoxylate + H2O => CoA + H+ + L-Malate | cytosol | 2.3.3.9 | WP_067212252.1 | -
Malic enzyme (NAD) | L-Malate + NAD+ => CO2 + NADH + Pyruvate | cytosol | 1.1.1.39 | WP_067207040.1 | -
Malic enzyme (NADP) | L-Malate + NADP+ => CO2 + NADPH + Pyruvate | cytosol | 1.1.1.40 | WP_067207040.1 or WP_067212146.1 | -
Inorganic diphosphatase | H2O + Diphosphate => H+ + 2 Phosphate | cytosol | 3.6.1.1 | WP_067205183.1 or WP_067207606.1 | -
Inorganic triphosphatase | H2O + Inorganic triphosphate => H+ + Phosphate + Diphosphate | cytosol | 3.6.1.25 | - | -
Phosphoenolpyruvate carboxykinase | ATP + Oxaloacetate => ADP + CO2 + Phosphoenolpyruvate | cytosol | 4.1.1.49 | WP_067206514.1 | -

Genes: WP_067212254.1, WP_067212252.1, WP_067207040.1, WP_067212146.1, WP_067205183.1, WP_067207606.1, WP_067206514.1

Subsystem: Anaplerotic Reactions